L-proline biosynthesis in Agromyces intestinalis

Class: Amino-acid biosynthesis. Proteins placed by automatic annotation (unreviewed entries).

Sub-pathway: L-glutamate 5-semialdehyde from L-glutamate
Step 1 of 2: glutamate 5-kinase (EC 2.7.2.11). Genes: proB (FLP10_17125, A0A5C1YK42)
  L-glutamate + ATP = L-glutamyl 5-phosphate + ADP [RHEA:14877]
Step 2 of 2: glutamate-5-semialdehyde dehydrogenase (EC 1.2.1.41). Genes: proA (FLP10_17130, A0A5C1YLB4)
  L-glutamate 5-semialdehyde + phosphate + NADP(+) = L-glutamyl 5-phosphate + NADPH + H(+) [RHEA:19541]

Sub-pathway: L-proline from L-glutamate 5-semialdehyde
Step 1 of 1: pyrroline-5-carboxylate reductase (EC 1.5.1.2). Genes: proC (FLP10_06790, A0A5C1YGJ9)
  L-proline + NAD(+) = (S)-1-pyrroline-5-carboxylate + NADH + 2 H(+) [RHEA:14105]
  L-proline + NADP(+) = (S)-1-pyrroline-5-carboxylate + NADPH + 2 H(+) [RHEA:14109]
